Organism: Ananas comosus
Source: MapMan bin assignment (PLAZA 5.0)

Genes assigned to this bin (1):
- Aco016082

MapMan bin: Protein modification > targeting peptide maturation > endomembrane system > SPC endoplasmic signal peptidase complex > component SPCs1
Identifier: 18.11.1.1.2
Parent bin: Protein modification > targeting peptide maturation > endomembrane system > SPC endoplasmic signal peptidase complex
